Nucleotide excision repair - Macrococcoides bohemicum
KEGG pathway mboe03420
Organism: Macrococcoides bohemicum (Prokaryotes > Bacteria > Bacilli > Macrococcoides)
Derived from the reference map by orthology, which does not show that the pathway is active here.
Class: Genetic Information Processing > Replication and repair

[Genes]
- mfd (HT586_11985): transcription-repair coupling factor [K03723; EC 5.6.2.4]
- uvrA (HT586_03820): excinuclease ABC subunit UvrA [K03701]
- uvrB (HT586_03815): excinuclease ABC subunit UvrB [K03702]
- uvrC (HT586_08440): excinuclease ABC subunit UvrC [K03703]
- pcrA (HT586_10225): DNA helicase PcrA [K03657; EC 5.6.2.4]
- HT586_10470: AAA family ATPase [K03657; EC 5.6.2.4]
- polA (HT586_08655): DNA polymerase I [K02335; EC 2.7.7.7]
- ligA (HT586_10220): NAD-dependent DNA ligase LigA [K01972; EC 6.5.1.2]
